Gut microbiome atlas model msp_0448: Biotin metabolism
Organism: unclassified Lachnospiraceae (metagenomic species pangenome msp_0448)
5 reactions.
The model file names no subsystems; reactions are grouped by the subsystem or pathway that their identifiers have in BiGG, VMH, KEGG or MetaCyc, so a group may be only a fragment of its pathway.

1. Biotin:CoA ligase (AMP-forming), EC 6.2.1.11, 6.3.4.9, 6.3.4.10, 6.3.4.11, 6.3.4.15
   PPi + Biotinyl-5-AMP → ATP + H+ + BIOT  (cytosol)

2. 7,8-Diaminononanoate:carbon-dioxide cyclo-ligase, EC 6.3.3.3
   ATP + CO2 + 7-8-Diaminononanoate → ADP + Phosphate + 3 H+ + Dethiobiotin  (cytosol)

3. 6-Carboxyhexanoyl-CoA:L-alanine C-carboxyhexanoyltransferase, EC 2.3.1.47
   L-Alanine + H+ + Pimeloyl-CoA → CoA + CO2 + 8-Amino-7-oxononanoate  (cytosol)

4. S-Adenosyl-L-methionine:8-amino-7-oxononanoate aminotransferase, EC 2.6.1.62
   7-8-Diaminononanoate + S-Adenosyl-4-methylthio-2-oxobutanoate → S-Adenosyl-L-methionine + 8-Amino-7-oxononanoate  (cytosol)

5. Biotinyl-5'-AMP:apo-[carboxylase] ligase (AMP-forming), EC 6.3.4.9, 6.3.4.10, 6.3.4.11, 6.3.4.15
   Biotinyl-5-AMP + Apo-[carboxylase] → AMP + Holo-[carboxylase]  (cytosol)